Organism: Scleropages formosus. Proteins placed by automatic annotation (unreviewed entries).

Sub-pathway: D-fructose 6-phosphate from N-acetylneuraminate
Step 4 of 5: N-acetylglucosamine-6-phosphate deacetylase (EC 3.5.1.25). Genes: amdhd2 (A0A8C9THR7)
  N-acetyl-D-glucosamine 6-phosphate + H2O = D-glucosamine 6-phosphate + acetate [RHEA:22936]

Not placed at a step:
Member: N-acylglucosamine 2-epimerase (EC 5.1.3.8). Genes: renbp (A0A8C9RHY1)
  an N-acyl-D-glucosamine = an N-acyl-D-mannosamine [RHEA:19033]

Pathway: N-acetylneuraminate degradation (amino-sugar metabolism) in Scleropages formosus.
